Tetrahydrofolate interconversion in Marine Group I thaumarchaeote SCGC RSA3

Class: One-carbon metabolism. Proteins placed by automatic annotation (unreviewed entries).

Member: methylenetetrahydrofolate dehydrogenase (NADP(+)) (EC 1.5.1.5); methenyltetrahydrofolate cyclohydrolase (EC 3.5.4.9). Genes: folD (SCCGRSA3_01819, A0A087RWM5)
  (6R)-5,10-methylene-5,6,7,8-tetrahydrofolate + NADP(+) = (6R)-5,10-methenyltetrahydrofolate + NADPH [RHEA:22812]
  (6R)-5,10-methenyltetrahydrofolate + H2O = (6R)-10-formyltetrahydrofolate + H(+) [RHEA:23700]
Other members. Genes: SCCGRSA3_02066 (A0A087RTE5)
